Organism: Oryza sativa ssp. japonica
Source: MapMan bin assignment (PLAZA 5.0)

Genes assigned to this bin (2):
- LOC4327149 (alpha-mannosidase I MNS4)
- LOC4330685 (alpha-mannosidase I MNS5)

MapMan bin: Protein homeostasis > protein quality control > ER Quality Control (ERQC) machinery > calnexin/calreticulin chaperone system > alpha-1,2 exomannosidase (MNL)
Identifier: 19.1.1.1.4
Parent bin: Protein homeostasis > protein quality control > ER Quality Control (ERQC) machinery > calnexin/calreticulin chaperone system
